Proteasomal Pup-dependent pathway in Nitrospira defluvii

Class: Protein degradation. Proteins placed by automatic annotation (unreviewed entries).

Other members. Genes: NIDE3265 (D8PI68)
